# Protein modification > lipidation > glycophosphatidylinositol (GPI) anchor addition > GPI transamidase complex > component PIG-U

Organism: Panicum hallii
Source: MapMan bin assignment (PLAZA 5.0)

Genes assigned to this bin (1):
- Pahal.1G353100

Identifier: 18.3.4.2.4
Parent bin: Protein modification > lipidation > glycophosphatidylinositol (GPI) anchor addition > GPI transamidase complex
